L-valine biosynthesis in Pseudomonas fulva 12-X

Class: Amino-acid biosynthesis. Proteins placed by automatic annotation (unreviewed entries).

Sub-pathway: L-valine from pyruvate
Step 1 of 4: acetolactate synthase (EC 2.2.1.6). Genes: Psefu_0861 (F6A9M5), Psefu_0862 (F6A9M6)
  2 pyruvate + H(+) = (2S)-2-acetolactate + CO2 [RHEA:25249]
Step 2 of 4: ketol-acid reductoisomerase (NADP(+)) (EC 1.1.1.86); ketol-acid reductoisomerase [NAD(P)(+)] (EC 1.1.1.383). Genes: ilvC (Psefu_0864, F6A9M8)
  (2R)-2,3-dihydroxy-3-methylbutanoate + NADP(+) = (2S)-2-acetolactate + NADPH + H(+) [RHEA:22068]
  (2R,3R)-2,3-dihydroxy-3-methylpentanoate + NADP(+) = (S)-2-ethyl-2-hydroxy-3-oxobutanoate + NADPH + H(+) [RHEA:13493]
Step 3 of 4: dihydroxy-acid dehydratase (EC 4.2.1.9). Genes: ilvD (Psefu_0151, F6ADJ6)
  (2R,3R)-2,3-dihydroxy-3-methylpentanoate = (S)-3-methyl-2-oxopentanoate + H2O [RHEA:27694]
  (2R)-2,3-dihydroxy-3-methylbutanoate = 3-methyl-2-oxobutanoate + H2O [RHEA:24809]
Step 4 of 4: branched-chain-amino-acid transaminase (EC 2.6.1.42). Genes: Psefu_1539 (F6AGX7)
  L-isoleucine + 2-oxoglutarate = (S)-3-methyl-2-oxopentanoate + L-glutamate [RHEA:24801]
  L-leucine + 2-oxoglutarate = 4-methyl-2-oxopentanoate + L-glutamate [RHEA:18321]
  L-valine + 2-oxoglutarate = 3-methyl-2-oxobutanoate + L-glutamate [RHEA:24813]
